Organism: Calorimonas adulescens. Proteins placed by automatic annotation (unreviewed entries).

Sub-pathway: UMP from uracil
Step 1 of 1: uracil phosphoribosyltransferase (EC 2.4.2.9). Genes: upp (FWJ32_09715, A0A5D8Q9P4)
  UMP + diphosphate = 5-phospho-alpha-D-ribose 1-diphosphate + uracil [RHEA:13017]

Pathway: UMP biosynthesis via salvage pathway (pyrimidine metabolism) in Calorimonas adulescens.
